Cobalamin transport and metabolism - Parerythrobacter aurantius
KEGG pathway paui04980
Organism: Parerythrobacter aurantius (Prokaryotes > Bacteria > Alphaproteobacteria > Parerythrobacter)
Projected from a reference pathway through KEGG orthologs, so not all of it need apply to this organism.
Only part of this genome's gene assignments is listed here.
Class: Organismal Systems > Digestive system

[Interactions and regulation (reference wiring, genes placed by orthology)]
Cobamide coenzyme activates scpA.

[Genes]
scpA (WAB17_13335): methylmalonyl-CoA mutase [K01847; EC 5.4.99.2]
